1,6-anhydro-N-acetylmuramate degradation in Micromonospora marina

Class: Amino-sugar metabolism. Proteins placed by automatic annotation (unreviewed entries).

Member: anhydro-N-acetylmuramic acid kinase (EC 2.7.1.170). Genes: anmK (GA0070215_10593, A0A1C4WL65)
  1,6-anhydro-N-acetyl-beta-muramate + ATP + H2O = N-acetyl-D-muramate 6-phosphate + ADP + H(+) [RHEA:24952]
